Minicystis-rosea (paromita98/RECONSTRUCTION-OF-GENOME-SCALE-METABOLIC-MODEL): MQL6-NADH-OXIDO
Organism: Minicystis rosea
10 reactions.

1. quinone reductase (rxn05747_c0), EC 1.6.5.2
   H+ + NADH + Menaquinone 7 → NAD + mql7  (cytosol)

2. NADH:quinone oxidoreductase (rxn07251_c0), EC 1.6.5.2
   H+ + NADH + Chinone → NAD + Quinol  (cytosol)

3. quinone reductase (rxn08976_c0), EC 1.6.5.2
   H+ + NADH + 2-Demethylmenaquinone 8 → NAD + 2-Demethylmenaquinol 8  (cytosol)

4. quinone reductase (rxn08977_c0), EC 1.6.5.2
   H+ + NADPH + Ubiquinone-8 → NADP + Ubiquinol-8  (cytosol)

5. quinone reductase (rxn08979_c0), EC 1.6.5.2
   H+ + NADPH + 2-Demethylmenaquinone 8 → NADP + 2-Demethylmenaquinol 8  (cytosol)

6. quinone reductase (rxn10995_c0), EC 1.6.5.2
   H+ + NADPH + Menaquinone6 → NADP + Menaquinol6  (cytosol)

7. quinone reductase (rxn36796_c0), EC 1.6.5.2
   H+ + NADPH + 2-demethylmenaquinone-6 → NADP + 2-[(2E,6E,10E,14E,18E)-3,7,11,15,19,23-hexamethyltetracosa-2,6,10,14,18,22-hexaen-1-yl]naphthalene-1,4-diol  (cytosol)

8. quinone reductase (rxn36797_c0), EC 1.6.5.2
   H+ + NADH + 2-demethylmenaquinone-6 → NAD + 2-[(2E,6E,10E,14E,18E)-3,7,11,15,19,23-hexamethyltetracosa-2,6,10,14,18,22-hexaen-1-yl]naphthalene-1,4-diol  (cytosol)

9. quinone reductase (rxn36810_c0), EC 1.6.5.2
   H+ + NADH + Menaquinone6 → NAD + Menaquinol6  (cytosol)

10. quinone reductase (rxn36919_c0), EC 1.6.5.2
   H+ + NADH + Ubiquinone-8 → NAD + Ubiquinol-8  (cytosol)